EMBL GEMs Thiothrix caldifontis DSM 21228: Cell Envelope Biosynthesis
Organism: Thiothrix caldifontis DSM 21228
124 reactions and 38 genes.
The model file names no subsystems; reactions are grouped by the subsystem or pathway that their identifiers have in BiGG, VMH, KEGG or MetaCyc, so a group may be only a fragment of its pathway.

1. 3-oxoacyl-[acyl-carrier-protein] reductase (n-C4:0) (3OAR40), EC 1.1.1.100
   Acetoacetyl-ACP + H+ + NADPH ⇌ (3R)-3-Hydroxyacyl-[acyl-carrier protein] + NADP+  (cytosol)
   Genes: WP_093066442.1 or WP_093066822.1 or WP_093071133.1

2. 3-hydroxyacyl-[acyl-carrier-protein] dehydratase (n-C4:0) (3HAD40), EC 4.2.1.58
   (3R)-3-Hydroxyacyl-[acyl-carrier protein] → But-2-enoyl-[acyl-carrier protein] + H2O  (cytosol)
   Genes: WP_093065175.1 or WP_093068044.1

3. Enoyl-[acyl-carrier-protein] reductase (NADH) (n-C4:0) (EAR40x), EC 2.3.1.-
   But-2-enoyl-[acyl-carrier protein] + H+ + NADH → Butyryl-ACP (n-C4:0ACP) + NAD+  (cytosol)
   Genes: WP_093067232.1

4. 3-oxoacyl-[acyl-carrier-protein] synthase (n-C6:0) (3OAS60), EC 2.3.1.86
   Butyryl-ACP (n-C4:0ACP) + H+ + Malonyl-[acyl-carrier protein] → 3-Oxohexanoyl-[acyl-carrier protein] + Acyl carrier protein + CO2  (cytosol)
   Genes: WP_093066550.1

5. 3-oxoacyl-[acyl-carrier-protein] reductase (n-C6:0) (3OAR60), EC 2.3.1.86
   3-Oxohexanoyl-[acyl-carrier protein] + H+ + NADPH ⇌ (R)-3-Hydroxyhexanoyl-[acyl-carrier protein] + NADP+  (cytosol)
   Genes: WP_093066442.1 or WP_093066822.1 or WP_093071133.1

6. 3-hydroxyacyl-[acyl-carrier-protein] dehydratase (n-C6:0) (3HAD60), EC 4.2.1.59
   (R)-3-Hydroxyhexanoyl-[acyl-carrier protein] → H2O + Trans-Hex-2-enoyl-[acyl-carrier protein]  (cytosol)
   Genes: WP_093065175.1 or WP_093068044.1

7. Enoyl-[acyl-carrier-protein] reductase (NADH) (n-C6:0) (EAR60x), EC 2.3.1.-
   H+ + NADH + Trans-Hex-2-enoyl-[acyl-carrier protein] → Hexanoyl-ACP (n-C6:0ACP) + NAD+  (cytosol)
   Genes: WP_093067232.1

8. 3-oxoacyl-[acyl-carrier-protein] synthase (n-C8:0) (3OAS80), EC 2.3.1.86
   H+ + Hexanoyl-ACP (n-C6:0ACP) + Malonyl-[acyl-carrier protein] → 3-Oxooctanoyl-[acyl-carrier protein] + Acyl carrier protein + CO2  (cytosol)
   Genes: WP_093066550.1

9. 3-oxoacyl-[acyl-carrier-protein] reductase (n-C8:0) (3OAR80), EC 2.3.1.86
   3-Oxooctanoyl-[acyl-carrier protein] + H+ + NADPH ⇌ (R)-3-Hydroxyoctanoyl-[acyl-carrier protein] + NADP+  (cytosol)
   Genes: WP_093066442.1 or WP_093066822.1 or WP_093071133.1

10. 3-hydroxyacyl-[acyl-carrier-protein] dehydratase (n-C8:0) (3HAD80), EC 4.2.1.59
   (R)-3-Hydroxyoctanoyl-[acyl-carrier protein] → H2O + Trans-Oct-2-enoyl-[acyl-carrier protein]  (cytosol)
   Genes: WP_093065175.1 or WP_093068044.1

11. Enoyl-[acyl-carrier-protein] reductase (NADH) (n-C8:0) (EAR80x), EC 2.3.1.-
   H+ + NADH + Trans-Oct-2-enoyl-[acyl-carrier protein] → NAD+ + Octanoyl-ACP (n-C8:0ACP)  (cytosol)
   Genes: WP_093067232.1

12. 3-oxoacyl-[acyl-carrier-protein] synthase (n-C10:0) (3OAS100), EC 2.3.1.86
   H+ + Malonyl-[acyl-carrier protein] + Octanoyl-ACP (n-C8:0ACP) → 3-Oxodecanoyl-[acyl-carrier protein] + Acyl carrier protein + CO2  (cytosol)
   Genes: WP_093066550.1

13. 3-oxoacyl-[acyl-carrier-protein] reductase (n-C10:0) (3OAR100), EC 2.3.1.86
   3-Oxodecanoyl-[acyl-carrier protein] + H+ + NADPH ⇌ (R)-3-Hydroxydecanoyl-[acyl-carrier protein] + NADP+  (cytosol)
   Genes: WP_093066442.1 or WP_093066822.1 or WP_093071133.1

14. 3-hydroxyacyl-[acyl-carrier-protein] dehydratase (n-C10:0) (3HAD100), EC 4.2.1.59
   (R)-3-Hydroxydecanoyl-[acyl-carrier protein] → H2O + Trans-Dec-2-enoyl-[acyl-carrier protein]  (cytosol)
   Genes: WP_093065175.1 or WP_093068044.1

15. Enoyl-[acyl-carrier-protein] reductase (NADH) (n-C10:0) (EAR100x), EC 2.3.1.-
   H+ + NADH + Trans-Dec-2-enoyl-[acyl-carrier protein] → Decanoyl-ACP (n-C10:0ACP) + NAD+  (cytosol)
   Genes: WP_093067232.1

16. 3-oxoacyl-[acyl-carrier-protein] synthase (n-C12:0) (3OAS120), EC 2.3.1.86
   Decanoyl-ACP (n-C10:0ACP) + H+ + Malonyl-[acyl-carrier protein] → 3-Oxododecanoyl-[acyl-carrier protein] + Acyl carrier protein + CO2  (cytosol)
   Genes: WP_093066550.1

17. 3-oxoacyl-[acyl-carrier-protein] reductase (n-C12:0) (3OAR120), EC 2.3.1.86
   3-Oxododecanoyl-[acyl-carrier protein] + H+ + NADPH ⇌ (R)-3-Hydroxydodecanoyl-[acyl-carrier protein] + NADP+  (cytosol)
   Genes: WP_093066442.1 or WP_093066822.1 or WP_093071133.1

18. 3-hydroxyacyl-[acyl-carrier-protein] dehydratase (n-C12:0) (3HAD120), EC 4.2.1.59
   (R)-3-Hydroxydodecanoyl-[acyl-carrier protein] → H2O + Trans-Dodec-2-enoyl-[acyl-carrier protein]  (cytosol)
   Genes: WP_093065175.1 or WP_093068044.1

19. Enoyl-[acyl-carrier-protein] reductase (NADH) (n-C12:0) (EAR120x), EC 2.3.1.-
   H+ + NADH + Trans-Dodec-2-enoyl-[acyl-carrier protein] → Dodecanoyl-ACP (n-C12:0ACP) + NAD+  (cytosol)
   Genes: WP_093067232.1

20. 3-oxoacyl-[acyl-carrier-protein] synthase (n-C14:0) (3OAS140), EC 2.3.1.86
   Dodecanoyl-ACP (n-C12:0ACP) + H+ + Malonyl-[acyl-carrier protein] → 3-Oxotetradecanoyl-[acyl-carrier protein] + Acyl carrier protein + CO2  (cytosol)
   Genes: WP_093066550.1

21. 3-oxoacyl-[acyl-carrier-protein] reductase (n-C14:0) (3OAR140), EC 2.3.1.86
   3-Oxotetradecanoyl-[acyl-carrier protein] + H+ + NADPH ⇌ (R)-3-Hydroxytetradecanoyl-[acyl-carrier protein] + NADP+  (cytosol)
   Genes: WP_093066442.1 or WP_093066822.1 or WP_093071133.1

22. 3-hydroxyacyl-[acyl-carrier-protein] dehydratase (n-C14:0) (3HAD140), EC 4.2.1.59
   (R)-3-Hydroxytetradecanoyl-[acyl-carrier protein] → H2O + Trans-Tetradec-2-enoyl-[acyl-carrier protein]  (cytosol)
   Genes: WP_093065175.1 or WP_093068044.1

23. Enoyl-[acyl-carrier-protein] reductase (NADH) (n-C14:0) (EAR140x), EC 2.3.1.-
   H+ + NADH + Trans-Tetradec-2-enoyl-[acyl-carrier protein] → Myristoyl-ACP (n-C14:0ACP) + NAD+  (cytosol)
   Genes: WP_093067232.1

24. 3-oxoacyl-[acyl-carrier-protein] synthase (n-C16:0) (3OAS160), EC 2.3.1.86
   H+ + Malonyl-[acyl-carrier protein] + Myristoyl-ACP (n-C14:0ACP) → 3-Oxohexadecanoyl-[acyl-carrier protein] + Acyl carrier protein + CO2  (cytosol)
   Genes: WP_093066550.1

25. 3-oxoacyl-[acyl-carrier-protein] reductase (n-C16:0) (3OAR160), EC 2.3.1.86
   3-Oxohexadecanoyl-[acyl-carrier protein] + H+ + NADPH ⇌ R-3-hydroxypalmitoyl-[acyl-carrier protein] + NADP+  (cytosol)
   Genes: WP_093066442.1 or WP_093066822.1 or WP_093071133.1

26. 3-hydroxyacyl-[acyl-carrier-protein] dehydratase (n-C16:0) (3HAD160), EC 4.2.1.59
   R-3-hydroxypalmitoyl-[acyl-carrier protein] → H2O + Trans-Hexadec-2-enoyl-[acyl-carrier protein]  (cytosol)
   Genes: WP_093065175.1 or WP_093068044.1

27. Enoyl-[acyl-carrier-protein] reductase (NADH) (n-C16:0) (EAR160x), EC 1.3.1.9
   H+ + NADH + Trans-Hexadec-2-enoyl-[acyl-carrier protein] → NAD+ + Palmitoyl-ACP (n-C16:0ACP)  (cytosol)
   Genes: WP_093067232.1

28. 3-oxoacyl-[acyl-carrier-protein] synthase (n-C18:0) (3OAS180), EC 2.3.1.41
   H+ + Malonyl-[acyl-carrier protein] + Palmitoyl-ACP (n-C16:0ACP) → 3-Oxooctadecanoyl-[acyl-carrier protein] + Acyl carrier protein + CO2  (cytosol)
   Genes: WP_093066550.1

29. 3-oxoacyl-[acyl-carrier-protein] reductase (n-C18:0) (3OAR180), EC 1.1.1.100
   3-Oxooctadecanoyl-[acyl-carrier protein] + H+ + NADPH ⇌ (R)-3-Hydroxyoctadecanoyl-[acyl-carrier protein] + NADP+  (cytosol)
   Genes: WP_093066442.1 or WP_093066822.1 or WP_093071133.1

30. 3-hydroxyacyl-[acyl-carrier-protein] dehydratase (n-C18:0) (3HAD180), EC 4.2.1.61
   (R)-3-Hydroxyoctadecanoyl-[acyl-carrier protein] → H2O + Trans-octadec-2-enoyl-[acyl-carrier protein]  (cytosol)
   Genes: WP_093065175.1 or WP_093068044.1

31. Enoyl-[acyl-carrier-protein] reductase (NADH) (n-C18:0) (EAR180x), EC 1.3.1.9
   H+ + NADH + Trans-octadec-2-enoyl-[acyl-carrier protein] → NAD+ + Octadecanoyl-ACP (n-C18:0ACP)  (cytosol)
   Genes: WP_093067232.1

32. Enoyl-[acyl-carrier-protein] reductase (NADPH) (n-C18:0) (EAR180y), EC 1.3.1.10
   H+ + NADPH + Trans-octadec-2-enoyl-[acyl-carrier protein] → NADP+ + Octadecanoyl-ACP (n-C18:0ACP)  (cytosol)
   Genes: WP_093067232.1

33. Acyl-[acyl-carrier-protein] synthetase (n-C14:0) (AACPS1), EC 6.2.1.20
   Acyl carrier protein + ATP + Tetradecanoate (n-C14:0) → AMP + Myristoyl-ACP (n-C14:0ACP) + Diphosphate  (cytosol)
   Genes: WP_093069057.1

34. Acyl-[acyl-carrier-protein] synthetase  (n-C14:1) (AACPS2), EC 6.2.1.20
   Acyl carrier protein + ATP + Tetradecenoate (n-C14:1) → AMP + Diphosphate + Cis-tetradec-7-enoyl-[acyl-carrier protein] (n-C14:1)  (cytosol)
   Genes: WP_093069057.1

35. 3-oxoacyl-[acyl-carrier-protein] synthase (n-C16:1) (3OAS161), EC 2.3.1.41
   H+ + Malonyl-[acyl-carrier protein] + Cis-tetradec-7-enoyl-[acyl-carrier protein] (n-C14:1) → 3-oxo-cis-palm-9-eoyl-[acyl-carrier protein] + Acyl carrier protein + CO2  (cytosol)
   Genes: WP_093066550.1

36. 3-oxoacyl-[acyl-carrier-protein] reductase (n-C16:1) (3OAR161), EC 1.1.1.100
   3-oxo-cis-palm-9-eoyl-[acyl-carrier protein] + H+ + NADPH → (R)-3-hydroxy-cis-palm-9-eoyl-[acyl-carrier protein] + NADP+  (cytosol)
   Genes: WP_093066442.1 or WP_093066822.1 or WP_093071133.1

37. 3-hydroxyacyl-[acyl-carrier-protein] dehydratase (n-C16:1) (3HAD161), EC 4.2.1.61
   (R)-3-hydroxy-cis-palm-9-eoyl-[acyl-carrier protein] → H2O + Trans-3-cis-9-palmitoleoyl-[acyl-carrier protein]  (cytosol)
   Genes: WP_093065175.1 or WP_093068044.1

38. Enoyl-[acyl-carrier-protein] reductase (NADH) (n-C16:1) (EAR161x), EC 1.3.1.9
   H+ + NADH + Trans-3-cis-9-palmitoleoyl-[acyl-carrier protein] → Cis-hexadec-9-enoyl-[acyl-carrier protein] (n-C16:1) + NAD+  (cytosol)
   Genes: WP_093067232.1

39. 3-oxoacyl-[acyl-carrier-protein] synthase (n-C18:1) (3OAS181), EC 2.3.1.179
   H+ + Cis-hexadec-9-enoyl-[acyl-carrier protein] (n-C16:1) + Malonyl-[acyl-carrier protein] → 3-oxo-cis-vacc-11-enoyl-[acyl-carrier protein] + Acyl carrier protein + CO2  (cytosol)
   Genes: WP_093066550.1

40. 3-oxoacyl-[acyl-carrier-protein] reductase (n-C18:1) (3OAR181), EC 1.1.1.100
   3-oxo-cis-vacc-11-enoyl-[acyl-carrier protein] + H+ + NADPH → (R)-3-hydroxy-cis-vacc-11-enoyl-[acyl-carrier protein] + NADP+  (cytosol)
   Genes: WP_093066442.1 or WP_093066822.1 or WP_093071133.1

41. 3-hydroxyacyl-[acyl-carrier-protein] dehydratase (n-C18:1) (3HAD181), EC 4.2.1.61
   (R)-3-hydroxy-cis-vacc-11-enoyl-[acyl-carrier protein] → H2O + Trans-3-cis-11-vacceoyl-[acyl-carrier protein]  (cytosol)
   Genes: WP_093065175.1 or WP_093068044.1

42. Enoyl-[acyl-carrier-protein] reductase (NADH) (n-C18:1) (EAR181x), EC 1.3.1.9
   H+ + NADH + Trans-3-cis-11-vacceoyl-[acyl-carrier protein] → NAD+ + Cis-octadec-11-enoyl-[acyl-carrier protein] (n-C18:1)  (cytosol)
   Genes: WP_093067232.1

43. Enoyl-[acyl-carrier-protein] reductase (NADPH) (n-C18:1) (EAR181y), EC 1.3.1.10
   H+ + NADPH + Trans-3-cis-11-vacceoyl-[acyl-carrier protein] → NADP+ + Cis-octadec-11-enoyl-[acyl-carrier protein] (n-C18:1)  (cytosol)
   Genes: WP_093067232.1

44. Acyl-[acyl-carrier-protein] synthetase  (n-C16:0) (AACPS3), EC 6.2.1.20
   Acyl carrier protein + ATP + Hexadecanoate (n-C16:0) → AMP + Palmitoyl-ACP (n-C16:0ACP) + Diphosphate  (cytosol)
   Genes: WP_093069057.1

45. Acyl-[acyl-carrier-protein] synthetase  (n-C16:1) (AACPS4)
   Acyl carrier protein + ATP + Hexadecenoate (n-C16:1) → AMP + Cis-hexadec-9-enoyl-[acyl-carrier protein] (n-C16:1) + Diphosphate  (cytosol)
   Genes: WP_093069057.1

46. Acyl-[acyl-carrier-protein] synthetase  (n-C18:1) (AACPS5)
   Acyl carrier protein + ATP + Octadecenoate (n-C18:1) → AMP + Cis-octadec-11-enoyl-[acyl-carrier protein] (n-C18:1) + Diphosphate  (cytosol)
   Genes: WP_093069057.1

47. Acyl-[acyl-carrier-protein] synthetase  (n-C18:0) (AACPS6), EC 6.2.1.20
   Acyl carrier protein + ATP + Octadecanoate (n-C18:0) → AMP + Octadecanoyl-ACP (n-C18:0ACP) + Diphosphate  (cytosol)
   Genes: WP_093069057.1

48. Acyl-[acyl-carrier-protein] synthetase  (n-C12:0) (AACPS7), EC 6.2.1.
   Acyl carrier protein + ATP + Dodecanoate (n-C12:0) → AMP + Dodecanoyl-ACP (n-C12:0ACP) + Diphosphate  (cytosol)
   Genes: WP_093069057.1

49. Acyl-[acyl-carrier-protein] synthetase  (n-C10:0) (AACPS8), EC 6.2.1.20
   Acyl carrier protein + ATP + Decanoate (n-C10:0) → AMP + Decanoyl-ACP (n-C10:0ACP) + Diphosphate  (cytosol)
   Genes: WP_093069057.1

50. Fatty-acyl-ACP hydrolase (FA100ACPHi), EC 3.1.2.21
   Decanoyl-ACP (n-C10:0ACP) + H2O → Acyl carrier protein + Decanoate (n-C10:0) + H+  (cytosol)

51. Acyl-[acyl-carrier-protein] synthetase  (n-C8:0) (AACPS9), EC 6.2.1.
   Acyl carrier protein + ATP + Octanoate (n-C8:0) → AMP + Octanoyl-ACP (n-C8:0ACP) + Diphosphate  (cytosol)
   Genes: WP_093069057.1

52. Fatty-acyl-ACP hydrolase (FA80ACPHi), EC 3.1.2.21
   H2O + Octanoyl-ACP (n-C8:0ACP) → Acyl carrier protein + H+ + Octanoate (n-C8:0)  (cytosol)

53. Enoyl-[acyl-carrier-protein] reductase (NADPH) (n-C16:1) (EAR161y), EC 1.3.1.10
   H+ + NADPH + Trans-3-cis-9-palmitoleoyl-[acyl-carrier protein] → Cis-hexadec-9-enoyl-[acyl-carrier protein] (n-C16:1) + NADP+  (cytosol)
   Genes: WP_093067232.1

54. Enoyl-[acyl-carrier-protein] reductase (NADPH) (n-C16:0) (EAR160y), EC 1.3.1.10
   H+ + NADPH + Trans-Hexadec-2-enoyl-[acyl-carrier protein] → NADP+ + Palmitoyl-ACP (n-C16:0ACP)  (cytosol)
   Genes: WP_093067232.1

55. Enoyl-[acyl-carrier-protein] reductase (NADPH) (n-C14:0) (EAR140y), EC 2.3.1.86
   H+ + NADPH + Trans-Tetradec-2-enoyl-[acyl-carrier protein] → Myristoyl-ACP (n-C14:0ACP) + NADP+  (cytosol)
   Genes: WP_093067232.1

56. Enoyl-[acyl-carrier-protein] reductase (NADPH) (n-C12:0) (EAR120y), EC 2.3.1.86
   H+ + NADPH + Trans-Dodec-2-enoyl-[acyl-carrier protein] → Dodecanoyl-ACP (n-C12:0ACP) + NADP+  (cytosol)
   Genes: WP_093067232.1

57. Enoyl-[acyl-carrier-protein] reductase (NADPH) (n-C10:0) (EAR100y), EC 2.3.1.86
   H+ + NADPH + Trans-Dec-2-enoyl-[acyl-carrier protein] → Decanoyl-ACP (n-C10:0ACP) + NADP+  (cytosol)
   Genes: WP_093067232.1

58. Trans-2-decenoyl-ACP isomerase (T2DECAI)
   Trans-Dec-2-enoyl-[acyl-carrier protein] ⇌ Cis-dec-3-enoyl-[acyl-carrier protein] (n-C10:1)  (cytosol)
   Genes: WP_093065175.1

59. 3-oxoacyl-[acyl-carrier-protein] synthase (n-C12:1) (3OAS121), EC 2.3.1.41
   Cis-dec-3-enoyl-[acyl-carrier protein] (n-C10:1) + H+ + Malonyl-[acyl-carrier protein] → 3-oxo-cis-dodec-5-enoyl-[acyl-carrier protein] + Acyl carrier protein + CO2  (cytosol)
   Genes: WP_093066550.1

60. 3-oxoacyl-[acyl-carrier-protein] reductase (n-C12:1) (3OAR121), EC 1.1.1.100
   3-oxo-cis-dodec-5-enoyl-[acyl-carrier protein] + H+ + NADPH → (R)-3-hydroxy-cis-dodec-5-enoyl-[acyl-carrier protein] + NADP+  (cytosol)
   Genes: WP_093066442.1 or WP_093066822.1 or WP_093071133.1

61. 3-hydroxyacyl-[acyl-carrier-protein] dehydratase (n-C12:1) (3HAD121), EC 4.2.1.61
   (R)-3-hydroxy-cis-dodec-5-enoyl-[acyl-carrier protein] → H2O + Trans-3-cis-5-dodecenoyl-[acyl-carrier protein]  (cytosol)
   Genes: WP_093065175.1 or WP_093068044.1

62. Enoyl-[acyl-carrier-protein] reductase (NADH) (n-C12:1) (EAR121x), EC 1.3.1.9
   H+ + NADH + Trans-3-cis-5-dodecenoyl-[acyl-carrier protein] → Cis-dodec-5-enoyl-[acyl-carrier protein] (n-C12:1) + NAD+  (cytosol)
   Genes: WP_093067232.1

63. 3-oxoacyl-[acyl-carrier-protein] synthase (n-C14:1) (3OAS141), EC 2.3.1.41
   Cis-dodec-5-enoyl-[acyl-carrier protein] (n-C12:1) + H+ + Malonyl-[acyl-carrier protein] → 3-oxo-cis-myristol-7-eoyl-[acyl-carrier protein] + Acyl carrier protein + CO2  (cytosol)
   Genes: WP_093066550.1

64. 3-oxoacyl-[acyl-carrier-protein] reductase (n-C14:1) (3OAR141), EC 1.1.1.100
   3-oxo-cis-myristol-7-eoyl-[acyl-carrier protein] + H+ + NADPH → (R)-3-hydroxy-cis-myristol-7-eoyl-[acyl-carrier protein] + NADP+  (cytosol)
   Genes: WP_093066442.1 or WP_093066822.1 or WP_093071133.1

65. 3-hydroxyacyl-[acyl-carrier-protein] dehydratase (n-C14:1) (3HAD141), EC 4.2.1.61
   (R)-3-hydroxy-cis-myristol-7-eoyl-[acyl-carrier protein] → H2O + Trans-3-cis-7-myristoleoyl-[acyl-carrier protein]  (cytosol)
   Genes: WP_093065175.1 or WP_093068044.1

66. Enoyl-[acyl-carrier-protein] reductase (NADH) (n-C14:1) (EAR141x), EC 1.3.1.9
   H+ + NADH + Trans-3-cis-7-myristoleoyl-[acyl-carrier protein] → NAD+ + Cis-tetradec-7-enoyl-[acyl-carrier protein] (n-C14:1)  (cytosol)
   Genes: WP_093067232.1

67. Enoyl-[acyl-carrier-protein] reductase (NADPH) (n-C14:1) (EAR141y), EC 1.3.1.10
   H+ + NADPH + Trans-3-cis-7-myristoleoyl-[acyl-carrier protein] → NADP+ + Cis-tetradec-7-enoyl-[acyl-carrier protein] (n-C14:1)  (cytosol)
   Genes: WP_093067232.1

68. Enoyl-[acyl-carrier-protein] reductase (NADPH) (n-C12:1) (EAR121y), EC 1.3.1.10
   H+ + NADPH + Trans-3-cis-5-dodecenoyl-[acyl-carrier protein] → Cis-dodec-5-enoyl-[acyl-carrier protein] (n-C12:1) + NADP+  (cytosol)
   Genes: WP_093067232.1

69. Enoyl-[acyl-carrier-protein] reductase (NADPH) (n-C8:0) (EAR80y), EC 2.3.1.86
   H+ + NADPH + Trans-Oct-2-enoyl-[acyl-carrier protein] → NADP+ + Octanoyl-ACP (n-C8:0ACP)  (cytosol)
   Genes: WP_093067232.1

70. Enoyl-[acyl-carrier-protein] reductase (NADPH) (n-C6:0) (EAR60y), EC 2.3.1.86
   H+ + NADPH + Trans-Hex-2-enoyl-[acyl-carrier protein] → Hexanoyl-ACP (n-C6:0ACP) + NADP+  (cytosol)
   Genes: WP_093067232.1

71. Enoyl-[acyl-carrier-protein] reductase (NADPH) (n-C4:0) (EAR40y), EC 2.3.1.86
   But-2-enoyl-[acyl-carrier protein] + H+ + NADPH → Butyryl-ACP (n-C4:0ACP) + NADP+  (cytosol)
   Genes: WP_093067232.1

72. D-alanine-D-alanine ligase (reversible) (ALAALAr), EC 6.3.2.4
   2 D-Alanine + ATP ⇌ ADP + D-Alanyl-D-alanine + H+ + Phosphate  (cytosol)
   Genes: WP_093068580.1

73. UDP-N-acetylmuramoyl-L-alanyl-D-glutamyl-meso-2,6-diaminopimeloyl-D-alanyl-D-alanine synthetase (UGMDDS), EC 6.3.2.10
   D-Alanyl-D-alanine + ATP + UDP-N-acetylmuramoyl-L-alanyl-D-gamma-glutamyl-meso-2,6-diaminopimelate → ADP + H+ + Phosphate + UDP-N-acetylmuramoyl-L-alanyl-D-glutamyl-meso-2,6-diaminopimeloyl-D-alanyl-D-alanine  (cytosol)
   Genes: WP_093068569.1

74. Phospho-N-acetylmuramoyl-pentapeptide-transferase (meso-2,6-diaminopimelate) (PAPPT3), EC 2.7.8.13
   Undecaprenyl phosphate + UDP-N-acetylmuramoyl-L-alanyl-D-glutamyl-meso-2,6-diaminopimeloyl-D-alanyl-D-alanine → Undecaprenyl-diphospho-N-acetylmuramoyl-L-alanyl-D-glutamyl-meso-2,6-diaminopimeloyl-D-alanyl-D-alanine + UMP  (cytosol)
   Genes: WP_093068571.1

75. UDP-N-acetylglucosamine-N-acetylmuramyl-(pentapeptide)pyrophosphoryl-undecaprenol N-acetylglucosamine transferase (UAGPT3), EC 2.4.1.227
   UDP-N-acetyl-D-glucosamine + Undecaprenyl-diphospho-N-acetylmuramoyl-L-alanyl-D-glutamyl-meso-2,6-diaminopimeloyl-D-alanyl-D-alanine → H+ + Undecaprenyl-diphospho-N-acetylmuramoyl-(N-acetylglucosamine)-L-ala-D-glu-meso-2,6-diaminopimeloyl-D-ala-D-ala + UDP  (cytosol)
   Genes: WP_093068576.1

76. Fatty-acid-CoA ligase (decanoate transport via vectoral Co-A coupling) (FACOAL100t2pp)
   ATP [cytosol] + CoA [cytosol] + Decanoate (n-C10:0) [periplasm] + H+ [periplasm] → AMP [cytosol] + Decanoyl-CoA (n-C10:0CoA) [cytosol] + H+ [cytosol] + Diphosphate [cytosol]
   Genes: WP_093071055.1

77. Fatty-acid-CoA thioesterase (decanoate) (FACOAE100), EC 3.1.2.2
   Decanoyl-CoA (n-C10:0CoA) + H2O → CoA + Decanoate (n-C10:0) + H+  (cytosol)

78. Fatty-acid-CoA ligase (dodecanoate transport via vectoral Co-A coupling) (FACOAL120t2pp)
   ATP [cytosol] + CoA [cytosol] + Dodecanoate (n-C12:0) [periplasm] + H+ [periplasm] → AMP [cytosol] + Dodecanoyl-CoA (n-C12:0CoA) [cytosol] + H+ [cytosol] + Diphosphate [cytosol]
   Genes: WP_093071055.1

79. Fatty-acid-CoA thioesterase (dodecanoate) (FACOAE120), EC 3.1.2.2
   Dodecanoyl-CoA (n-C12:0CoA) + H2O → CoA + Dodecanoate (n-C12:0) + H+  (cytosol)

80. Fatty-acid-CoA ligase (tetradecanoate transport via vectoral Co-A coupling) (FACOAL140t2pp)
   ATP [cytosol] + CoA [cytosol] + H+ [periplasm] + Tetradecanoate (n-C14:0) [periplasm] → AMP [cytosol] + H+ [cytosol] + Diphosphate [cytosol] + Tetradecanoyl-CoA (n-C14:0CoA) [cytosol]
   Genes: WP_093071055.1

81. Fatty-acid-CoA thioesterase (tetradecanoate) (FACOAE140), EC 3.1.2.2
   H2O + Tetradecanoyl-CoA (n-C14:0CoA) → CoA + H+ + Tetradecanoate (n-C14:0)  (cytosol)
   Genes: WP_093064324.1

82. Fatty-acid-CoA ligase (tetradecenoate transport via vectoral Co-A coupling) (FACOAL141t2pp)
   ATP [cytosol] + CoA [cytosol] + H+ [periplasm] + Tetradecenoate (n-C14:1) [periplasm] → AMP [cytosol] + H+ [cytosol] + Diphosphate [cytosol] + Tetradecenoyl-CoA (n-C14:1CoA) [cytosol]
   Genes: WP_093071055.1

83. Fatty-acid-CoA ligase (hexadecanoate transport via vectoral Co-A coupling) (FACOAL160t2pp)
   ATP [cytosol] + CoA [cytosol] + H+ [periplasm] + Hexadecanoate (n-C16:0) [periplasm] → AMP [cytosol] + H+ [cytosol] + Palmitoyl-CoA (n-C16:0CoA) [cytosol] + Diphosphate [cytosol]
   Genes: WP_093071055.1

84. Fatty-acid-CoA thioesterase (hexadecanoate) (FACOAE160), EC 3.1.2.22
   H2O + Palmitoyl-CoA (n-C16:0CoA) → CoA + H+ + Hexadecanoate (n-C16:0)  (cytosol)
   Genes: WP_093064324.1

85. Fatty-acid-CoA ligase (hexadecenoate transport via vectoral Co-A coupling) (FACOAL161t2pp)
   ATP [cytosol] + CoA [cytosol] + H+ [periplasm] + Hexadecenoate (n-C16:1) [periplasm] → AMP [cytosol] + H+ [cytosol] + Hexadecenoyl-CoA (n-C16:1CoA) [cytosol] + Diphosphate [cytosol]
   Genes: WP_093071055.1

86. Fatty-acid-CoA thioesterase (hexadecenoate) (FACOAE161)
   H2O + Hexadecenoyl-CoA (n-C16:1CoA) → CoA + H+ + Hexadecenoate (n-C16:1)  (cytosol)
   Genes: WP_093064324.1

87. Fatty-acid-CoA ligase (octadecanoate transport via vectoral Co-A coupling) (FACOAL180t2pp)
   ATP [cytosol] + CoA [cytosol] + H+ [periplasm] + Octadecanoate (n-C18:0) [periplasm] → AMP [cytosol] + H+ [cytosol] + Diphosphate [cytosol] + Stearoyl-CoA (n-C18:0CoA) [cytosol]
   Genes: WP_093071055.1

88. Fatty-acid-CoA ligase (octadecenoate transport via vectoral Co-A coupling) (FACOAL181t2pp)
   ATP [cytosol] + CoA [cytosol] + H+ [periplasm] + Octadecenoate (n-C18:1) [periplasm] → AMP [cytosol] + H+ [cytosol] + Octadecenoyl-CoA (n-C18:1CoA) [cytosol] + Diphosphate [cytosol]
   Genes: WP_093071055.1

89. Fatty-acid-CoA thioesterase (octadecenoate) (FACOAE181)
   H2O + Octadecenoyl-CoA (n-C18:1CoA) → CoA + H+ + Octadecenoate (n-C18:1)  (cytosol)

90. Fatty-acid-CoA ligase (hexanoate transport via vectoral Co-A coupling) (FACOAL60t2pp)
   ATP [cytosol] + CoA [cytosol] + H+ [periplasm] + Hexanoate (n-C6:0) [periplasm] → AMP [cytosol] + H+ [cytosol] + Hexanoyl-CoA (n-C6:0CoA) [cytosol] + Diphosphate [cytosol]
   Genes: WP_093071055.1

91. Fatty-acid-CoA ligase (octanoate transport via vectoral Co-A coupling) (FACOAL80t2pp)
   ATP [cytosol] + CoA [cytosol] + H+ [periplasm] + Octanoate (n-C8:0) [periplasm] → AMP [cytosol] + H+ [cytosol] + Octanoyl-CoA (n-C8:0CoA) [cytosol] + Diphosphate [cytosol]
   Genes: WP_093071055.1

92. Glucosamine-1-phosphate N-acetyltransferase (G1PACT), EC 2.3.1.157
   Acetyl-CoA + D-Glucosamine 1-phosphate → N-Acetyl-D-glucosamine 1-phosphate + CoA + H+  (cytosol)
   Genes: WP_093064924.1

93. UDP-N-acetylglucosamine diphosphorylase (UAGDP), EC 2.7.7.23
   N-Acetyl-D-glucosamine 1-phosphate + H+ + UTP → Diphosphate + UDP-N-acetyl-D-glucosamine  (cytosol)
   Genes: WP_093064924.1

94. UDP-N-acetylglucosamine 1-carboxyvinyltransferase (UAGCVT), EC 2.5.1.7
   Phosphoenolpyruvate + UDP-N-acetyl-D-glucosamine → Phosphate + UDP-N-acetyl-3-O-(1-carboxyvinyl)-D-glucosamine  (cytosol)
   Genes: WP_093066632.1

95. UDP-N-acetylenolpyruvoylglucosamine reductase (UAPGR), EC 1.3.1.98
   H+ + NADPH + UDP-N-acetyl-3-O-(1-carboxyvinyl)-D-glucosamine → NADP+ + UDP-N-acetylmuramate  (cytosol)
   Genes: WP_093068945.1

96. UDP-N-acetylmuramoyl-L-alanine synthetase (UAMAS), EC 6.3.2.8
   L-Alanine + ATP + UDP-N-acetylmuramate → ADP + H+ + Phosphate + UDP-N-acetylmuramoyl-L-alanine  (cytosol)
   Genes: WP_093068578.1

97. UDP-N-acetylmuramoyl-L-alanyl-D-glutamate synthetase (UAMAGS), EC 6.3.2.9
   ATP + D-Glutamate + UDP-N-acetylmuramoyl-L-alanine → ADP + H+ + Phosphate + UDP-N-acetylmuramoyl-L-alanyl-D-glutamate  (cytosol)
   Genes: WP_093068573.1

98. UDP-N-acetylmuramoyl-L-alanyl-D-glutamyl-meso-2,6-diaminopimelate synthetase (UAAGDS), EC 6.3.2.13
   Meso-2,6-Diaminoheptanedioate + ATP + UDP-N-acetylmuramoyl-L-alanyl-D-glutamate → ADP + H+ + Phosphate + UDP-N-acetylmuramoyl-L-alanyl-D-gamma-glutamyl-meso-2,6-diaminopimelate  (cytosol)
   Genes: WP_093068567.1

99. Alpha-D-glucose cytidylyltransferase (G1PCTYT), EC 2.7.7.33
   CTP + D-Glucose 1-phosphate + H+ ⇌ Diphosphate + CDP-glucose  (cytosol)

100. CDP glucose 4 6 dehydratase (CDPGLC46DH), EC 4.2.1.45
   CDP-glucose → H2O + CDP-4-dehydro-6-deoxy-D-glucose  (cytosol)

101. CDP 4 dehydro 6 deoxyglucose reductase (CDP4D6DGLCRx)
   H+ + NADH + CDP-4-dehydro-6-deoxy-D-glucose → H2O + NAD+ + CDP-4-dehydro-3-6-dideoxy-D-glucose  (cytosol)

102. CDP abequose synthase (CDPABEQS)
   H+ + NADH + CDP-4-dehydro-3-6-dideoxy-D-glucose → NAD+ + CDP-abequose  (cytosol)

103. Abequosyl transferase (UDCPAT)
   CDP-abequose + Undecaprenyl diphosphate galactose-rhamnose-mannose → CDP + H+ + Undecaprenyl diphosphate galactose-rhamnose-mannose-abequose  (cytosol)

104. O-antigen Acetyl-Transferase (OACT)
   Acetyl-CoA + Undecaprenyl diphosphate galactose-rhamnose-mannose-abequose → CoA + Undecaprenyl diphosphate galactose-rhamnose-mannose-abequose-acetyl  (cytosol)

105. Glucose-1-phosphate thymidylyltransferase (G1PTT), EC 2.7.7.24
   DTTP + D-Glucose 1-phosphate + H+ → DTDPglucose + Diphosphate  (cytosol)
   Genes: WP_093064583.1 or WP_093067875.1

106. DTDPglucose 4,6-dehydratase (TDPGDH), EC 4.2.1.46
   DTDPglucose → DTDP-4-dehydro-6-deoxy-D-glucose + H2O  (cytosol)
   Genes: WP_093064256.1 or WP_093067883.1 or WP_093070334.1

107. DTDP-4-dehydrorhamnose 3,5-epimerase (TDPDRE), EC 5.1.3.13
   DTDP-4-dehydro-6-deoxy-D-glucose → DTDP-4-dehydro-6-deoxy-L-mannose  (cytosol)
   Genes: WP_093067878.1

108. DTDP-4-dehydrorhamnose reductase (TDPDRR), EC 1.1.1.133
   DTDP-4-dehydro-6-deoxy-L-mannose + H+ + NADPH → DTDP-L-rhamnose + NADP+  (cytosol)
   Genes: WP_093067880.1

109. Rhamnosyl transferase (UDCPRT)
   DTDP-L-rhamnose + Undecaprenyl diphosphate galactose → DTDP + H+ + Undecaprenyl diphosphate galactose-rhamnose  (cytosol)

110. Mannosyl transferase (UDCPMT)
   GDP-D-mannose + Undecaprenyl diphosphate galactose-rhamnose → GDP + H+ + Undecaprenyl diphosphate galactose-rhamnose-mannose  (cytosol)

111. UTP-glucose-1-phosphate uridylyltransferase (irreversible) (GALUi), EC 2.7.7.9
   D-Glucose 1-phosphate + H+ + UTP → Diphosphate + UDPglucose  (cytosol)
   Genes: WP_093067432.1 or WP_093070439.1

112. UDPglucose 6-dehydrogenase (UDPGD), EC 1.1.1.22
   H2O + 2 NAD+ + UDPglucose → 3 H+ + 2 NADH + UDP-D-glucuronate  (cytosol)
   Genes: WP_093064432.1 or WP_093068766.1

113. Glutamine-fructose-6-phosphate transaminase (GF6PTA), EC 2.6.1.16
   D-Fructose 6-phosphate + L-Glutamine → D-Glucosamine 6-phosphate + L-Glutamate  (cytosol)
   Genes: WP_093064922.1

114. Phosphoglucosamine mutase (PGAMT), EC 5.4.2.10
   D-Glucosamine 1-phosphate ⇌ D-Glucosamine 6-phosphate  (cytosol)
   Genes: WP_093069513.1

115. Glutamate racemase (GLUR), EC 5.1.1.3
   D-Glutamate ⇌ L-Glutamate  (cytosol)
   Genes: WP_093069433.1

116. Mannose-1-phosphate guanylyltransferase (GDP) (MAN1PT2), EC 2.7.7.22
   GDP + H+ + D-Mannose 1-phosphate → GDP-D-mannose + Phosphate  (cytosol)
   Genes: WP_093066469.1 or WP_093067432.1

117. GDP-mannose mannosyl hydrolase (GDPMNH)
   GDP-D-mannose + H2O → GDP + H+ + D-Mannose  (cytosol)

118. Myo-inositol 1-phosphatase (MI1PP), EC 3.1.3.25
   H2O + 1D-myo-Inositol 1-phosphate → Myo-Inositol + Phosphate  (cytosol)
   Genes: WP_093067817.1

119. Phospholipase A (phosphatidylglycerol) (PLIPA1)
   H2O + 0.02 Phosphatidylglycerol (Ecoli) → H+ + 0.36 Hexadecanoate (n-C16:0) + 0.07 Hexadecenoate (n-C16:1) + 0.5 Octadecenoate (n-C18:1) + 0.02 Tetradecanoate (n-C14:0) + 0.05 Tetradecenoate (n-C14:1) + 0.02 Acyl-glycerophosphoglycerol (E.coli)  (cytosol)

120. Lysophospholipase L (acyl-glycerophosphoglycerol) (LPLIPA1)
   H2O + 0.02 Acyl-glycerophosphoglycerol (E.coli) → Glycerophosphoglycerol + H+ + 0.36 Hexadecanoate (n-C16:0) + 0.07 Hexadecenoate (n-C16:1) + 0.5 Octadecenoate (n-C18:1) + 0.02 Tetradecanoate (n-C14:0) + 0.05 Tetradecenoate (n-C14:1)  (cytosol)

121. Undecaprenyl-diphosphatase (UDCPDP)
   H2O + Undecaprenyl diphosphate → H+ + Phosphate + Undecaprenyl phosphate  (cytosol)
   Genes: WP_093067268.1

122. Undecaprenol-phosphate galactosephosphotransferase (UDCPGT)
   2 H+ + Undecaprenyl phosphate + UDPgalactose → UMP + Undecaprenyl diphosphate galactose  (cytosol)

123. Undecaprenyl phosphate 4-amino-4-deoxy L-arabinose synthase (UPLA4NT)
   Undecaprenyl phosphate + Uridine 5''-diphospho-{beta}-4-deoxy-4-amino-L-arabinose → Undecaprenyl phosphate-4-amino-4-deoxy-L-arabinose + UDP  (cytosol)
   Genes: WP_093067535.1

124. Undecaprenyl-diphosphatase (periplasm) (UDCPDPex)
   H2O + Undecaprenyl diphosphate → H+ + Phosphate + Undecaprenyl phosphate  (extracellular space)
   Genes: WP_093067268.1

Genes: WP_093065175.1, WP_093068044.1, WP_093066442.1, WP_093066822.1, WP_093071133.1, WP_093066550.1, WP_093069057.1, WP_093068580.1, WP_093067232.1, WP_093064324.1, WP_093071055.1, WP_093064924.1, WP_093064583.1, WP_093067875.1, WP_093067432.1, WP_093070439.1, WP_093064922.1, WP_093069433.1, WP_093066469.1, WP_093067817.1, WP_093068571.1, WP_093069513.1, WP_093067878.1, WP_093067880.1, WP_093064256.1, WP_093067883.1, WP_093070334.1, WP_093068567.1, WP_093066632.1, WP_093068576.1, WP_093068573.1, WP_093068578.1, WP_093068945.1, WP_093067268.1, WP_093064432.1, WP_093068766.1, WP_093068569.1, WP_093067535.1